Organism: Gossypium hirsutum
Source: MapMan bin assignment (PLAZA 5.0)

Genes assigned to this bin (2):
- Gohir.A12G268300
- Gohir.D12G268700

MapMan bin: RNA biosynthesis > RNA polymerase II-dependent transcription > transcription initiation > SNAP snRNA transcription factor complex > component SNAPC4
Identifier: 15.3.3.7.3
Parent bin: RNA biosynthesis > RNA polymerase II-dependent transcription > transcription initiation > SNAP snRNA transcription factor complex
